Sulfur metabolism in Amorphus coralli DSM 19760
Subsystem of EMBL GEMs Amorphus coralli DSM 19760, a genome-scale metabolic model of Amorphus coralli DSM 19760. It holds 3 reactions and 3 genes.
The model file names no subsystems; reactions are grouped by the subsystem or pathway that their identifiers have in BiGG, VMH, KEGG or MetaCyc, so a group may be only a fragment of its pathway.

1. FMNH2 dependent monooxygenase (FDMOtau)
   Reduced FMN + O2 + Taurine -> Aminoacetaldehyde + FMN + H+ + H2O + Sulfite  (cytosol)
   Genes: WP_018700346.1

2. Sulfite reductase (NADPH2) (SULRi), EC 1.8.1.2
   5 H+ + 3 NADPH + Sulfite -> 3 H2O + Hydrogen sulfide + 3 NADP+  (cytosol)
   Genes: WP_018699204.1 and WP_018700037.1

3. Thiosulfate Reductase (TSULR3e), EC 2.8.1.3
   2 Reduced glutathione + Thiosulfate <-> Oxidized glutathione + Hydrogen sulfide + Sulfite  (cytosol)